Carbohydrates and related molecules in Streptomyces roseoverticillatus NRRL B 3500
Subsystem of EMBL GEMs Streptomyces roseoverticillatus NRRL B 3500, a genome-scale metabolic model of Streptomyces roseoverticillatus NRRL B 3500. It holds 11 reactions and 7 genes.
The model file names no subsystems; reactions are grouped by the subsystem or pathway that their identifiers have in BiGG, VMH, KEGG or MetaCyc, so a group may be only a fragment of its pathway.

reaction | equation | compartment | EC | gene rule | PMID
AAMYL_1: Alpha amylase | Starch => Dextrin | extracellular space | 3.2.1.1 | WP_030364585.1 | -
ALDD3: Aldehyde dehydrogenase  propanal  NAD | H2O + NAD+ + Propanal => 2 H+ + NADH + Propionate (n-C3:0) | cytosol | - | WP_030367333.1 or WP_030368289.1 | -
ALDD31_1: Aldehyde dehydrogenase  aminoacetaldehyde  NAD | H2O + NAD+ + Aminoacetaldehyde => Glycine + H+ + NADH | cytosol | - | WP_030367333.1 or WP_030368289.1 | -
ALDD6: Aldehyde dehydrogenase  hexanal  NAD | H2O + NAD+ + Hexanal => 2 H+ + Hexanoate (n-C6:0) + NADH | cytosol | 1.2.1.3, 1.2.1.36, 1.2.1.48 | WP_030367333.1 or WP_030368289.1 | -
ARABRr: Arabinose reductase | L-Arabinose + H+ + NADPH <=> NADP+ + L Arabinitol | cytosol | 1.1.1.2, 1.1.1.21 | WP_052392875.1 | -
GLXCBL: Glyoxalate carboligase | 2 Glyoxylate + H+ => CO2 + 2 Hydroxy 3 oxopropanoate | cytosol | 4.1.1.47 | WP_030365530.1 | -
HOXPRx: 2 hydroxy 3 oxopropionate reductase  NAD | (R)-Glycerate + NAD+ <=> H+ + NADH + 2 Hydroxy 3 oxopropanoate | cytosol | 1.1.1, 1.1.1.60 | - | -
GNKr: Gluconokinase | ATP + D Gluconate => 6-Phospho-D-gluconate + ADP + H+ | cytosol | 2.7.1.12 | - | -
INSCR: Inositol catabolic reactions  lumped | ATP + 2-Inosose => ADP + Dihydroxyacetone phosphate + 2 H+ + Malonate semialdehyde | cytosol | - | - | -
PGMT_B: B phosphoglucomutase | Beta D glucose 6 phosphate <=> Beta D Glucose 1 phosphate | cytosol | 5.4.2.6 | WP_030364846.1 | -
S6PG: Salicin 6 phosphate glucohydrolase | H2O + Salicin 6-phosphate => D-Glucose 6-phosphate + 2 Hydroxymethyl phenol | cytosol | 3.2.1.86 | WP_043188906.1 | -